AGORA2 Paeniclostridium sordellii W2946: NAD metabolism
Organism: Paeniclostridium sordellii W2946
9 reactions and 10 genes.
Reactions are grouped by the subsystem they have in other AGORA2 strains.

- ATP + NAD+ => ADP + H+ + NADP+ in the cytoplasm. NAD Kinase (EC 2.7.1.23), encoded by Paeniclostridium_sordellii_W2946__.RAST.CDS.2242.
- dTTP + NAD+ => dTDP + H+ + NADP+ in the cytoplasm. NAD kinase (dTTP) (EC 2.7.1.23), encoded by Paeniclostridium_sordellii_W2946__.RAST.CDS.2242.
- phosphate + N-Ribosylnicotinamide <=> H+ + Nicotinamide + alpha-D-Ribose 1-phosphate in the cytoplasm. Purine-Nucleoside Phosphorylase (EC 2.4.2.-, 2.4.2.1), encoded by Paeniclostridium_sordellii_W2946__.RAST.CDS.658 or Paeniclostridium_sordellii_W2946__.RAST.CDS.901 or Paeniclostridium_sordellii_W2946__.RAST.CDS.1913 or Paeniclostridium_sordellii_W2946__.RAST.CDS.2554.
- H2O + Nicotinamide => Nicotinate + Ammonium in the cytoplasm. nicotinamidase (EC 3.5.1.19), encoded by Paeniclostridium_sordellii_W2946__.RAST.CDS.234.
- H+ + Nicotinate + 5-Phospho-alpha-D-ribose 1-diphosphate => Nicotinate D-ribonucleotide + Diphosphate in the cytoplasm. NAPRTase (EC 2.4.2.11), encoded by Paeniclostridium_sordellii_W2946__.RAST.CDS.3448.
- ATP + H+ + Nicotinate D-ribonucleotide => Deamino-NAD+ + Diphosphate in the cytoplasm. Nicotinate-Nucleotide Adenylyltransferase (EC 2.7.7.1, 2.7.7.18), encoded by Paeniclostridium_sordellii_W2946__.RAST.CDS.2172.
- ATP + Deamino-NAD+ + Ammonium => AMP + H+ + NAD+ + Diphosphate in the cytoplasm. NAD synthase (nh3) (EC 6.3.1.5, 6.3.5.1), encoded by Paeniclostridium_sordellii_W2946__.RAST.CDS.3078.
- 5,6-Dimethylbenzimidazole + Nicotinate D-ribonucleotide => N1-(5-Phospho-alpha-D-ribosyl)-5,6-dimethylbenzimidazole + H+ + Nicotinate in the cytoplasm. Nicotinate-nucleotide dimethylbenzimidazole phosphoribosyltransferase (EC 2.4.2.21), encoded by Paeniclostridium_sordellii_W2946__.RAST.CDS.56.
- H+ + Nicotinate + alpha-D-Ribose 1-phosphate <=> Nicotinate D-ribonucleoside + phosphate in the cytoplasm. nucleotide phosphatase (EC 2.4.2.1), encoded by Paeniclostridium_sordellii_W2946__.RAST.CDS.901 or Paeniclostridium_sordellii_W2946__.RAST.CDS.2554 or Paeniclostridium_sordellii_W2946__.RAST.CDS.1913 or Paeniclostridium_sordellii_W2946__.RAST.CDS.658.